Organism: Sideroxydans lithotrophicus ES-1, genome GCF_000025705.1 (Betaproteobacteria); 7 of 8 orthologous groups of one pathway present.

- NtpA, Archaeal/vacuolar-type H+-ATPase catalytic subunit A/Vma1 (COG1155; EC 7.1.2.2): SLIT_RS12745 (WP_013030675.1, 599 aa)
  ATP + H2O + 4 H(+)(in) = ADP + phosphate + 5 H(+)(out)
- NtpB, Archaeal/vacuolar-type H+-ATPase subunit B/Vma2 (COG1156; EC 7.1.2.2): SLIT_RS12740 (WP_013030674.1, 464 aa)
  ATP + H2O + 4 H(+)(in) = ADP + phosphate + 5 H(+)(out)
- NtpI, Archaeal/vacuolar-type H+-ATPase subunit I/STV1 (COG1269; EC 7.1.2.2): SLIT_RS12765 (WP_013030679.1, 638 aa)
  ATP + H2O + 4 H(+)(in) = ADP + phosphate + 5 H(+)(out)
- NtpE, Archaeal/vacuolar-type H+-ATPase subunit E/Vma4 (COG1390; EC 7.1.2.2): SLIT_RS12750 (WP_013030676.1, 211 aa)
  ATP + H2O + 4 H(+)(in) = ADP + phosphate + 5 H(+)(out)
- NtpD, Archaeal/vacuolar-type H+-ATPase subunit D/Vma8 (COG1394; EC 7.1.2.2): SLIT_RS12735 (WP_013030673.1, 209 aa)
  ATP + H2O + 4 H(+)(in) = ADP + phosphate + 5 H(+)(out)
- NtpF, Archaeal/vacuolar-type H+-ATPase subunit F/Vma7 (COG1436; EC 7.1.2.2): SLIT_RS12755 (WP_013030677.1, 119 aa)
  ATP + H2O + 4 H(+)(in) = ADP + phosphate + 5 H(+)(out)
- NtpC, Archaeal/vacuolar-type H+-ATPase subunit C/Vma6 (COG1527; EC 7.1.2.2): SLIT_RS12770 (WP_013030680.1, 352 aa)
  ATP + H2O + 4 H(+)(in) = ADP + phosphate + 5 H(+)(out)
Not found in this genome: NtpH (COG2811)

Pathway or system: A/V-type ATP synthase.
